Organism: Ruegeria intermedia. Proteins placed by automatic annotation (unreviewed entries).

Sub-pathway: 1-deoxy-D-xylulose 5-phosphate from D-glyceraldehyde 3-phosphate and pyruvate
Step 1 of 1: 1-deoxy-D-xylulose-5-phosphate synthase (EC 2.2.1.7). Genes: dxs (SAMN05444279_101157, A0A1M4SK77)
  D-glyceraldehyde 3-phosphate + pyruvate + H(+) = 1-deoxy-D-xylulose 5-phosphate + CO2 [RHEA:12605]

Pathway: 1-deoxy-D-xylulose 5-phosphate biosynthesis (metabolic intermediate biosynthesis) in Ruegeria intermedia.
